# Vitamin B6 metabolism - Bacillus cytotoxicus
KEGG pathway bcy00750
Organism: Bacillus cytotoxicus (Prokaryotes > Bacteria > Bacilli > Bacillus)
Genes are placed on KEGG's reference pathway by orthology. The organism may not use every step.
Class: Metabolism > Metabolism of cofactors and vitamins

## Reactions
2-Oxo-3-hydroxy-4-phosphobutanoate <=> O-Phospho-4-hydroxy-L-threonine. O-Phospho-4-hydroxy-L-threonine + 2-Oxoglutarate <=> 2-Oxo-3-hydroxy-4-phosphobutanoate + L-Glutamate (R05085, EC 2.6.1.52). Catalysed by phosphoserine aminotransferase: Bcer98_2086.
D-Ribose 5-phosphate + D-Glyceraldehyde 3-phosphate + L-Glutamine => Pyridoxal phosphate. D-Ribose 5-phosphate + D-Glyceraldehyde 3-phosphate + L-Glutamine <=> Pyridoxal phosphate + L-Glutamate + 3 H2O + Orthophosphate (R10089, EC 4.3.3.6). Catalysed by pyridoxal 5'-phosphate synthase pdxS subunit: Bcer98_0010; pyridoxal 5'-phosphate synthase pdxT subunit: Bcer98_0011.
O-Phospho-4-hydroxy-L-threonine => 4-Hydroxy-L-threonine. O-Phospho-4-hydroxy-L-threonine + H2O <=> 4-Hydroxy-L-threonine + Orthophosphate (R05086, EC 4.2.3.1). Catalysed by threonine synthase: Bcer98_1497.
Pyridoxal => Pyridoxal phosphate. ATP + Pyridoxal <=> ADP + Pyridoxal phosphate (R00174, EC 2.7.1.35). Catalysed by pyridoxine kinase: Bcer98_3927.
Pyridoxine => Pyridoxine phosphate. ATP + Pyridoxine <=> ADP + Pyridoxine phosphate (R01909, EC 2.7.1.35). Catalysed by pyridoxine kinase: Bcer98_3927.
Pyridoxamine => Pyridoxamine phosphate. ATP + Pyridoxamine <=> ADP + Pyridoxamine phosphate (R02493, EC 2.7.1.35). Catalysed by pyridoxine kinase: Bcer98_3927.

## Modules complete in this genome
Pyridoxal phosphate biosynthesis, R5P + glyceraldehyde-3P + glutamine => pyridoxal-P (M00916)
